glycolipid desaturation

Organism: Zea mays Ki3
Source: MaizeGDB_E2P2_Ki3 E2P2 pathway table (computationally predicted pathway/genome database)

Reactions in order:
1. 1-18:1-2-16:0-monogalactosyldiacylglycerol + dioxygen + 2 reduced ferredoxin [iron-sulfur] cluster + 2 H+ => 1-18:2-2-16:0-monogalactosyldiacylglycerol + 2 H2O + 2 oxidized ferredoxin [iron-sulfur] cluster (EC 1.14.19.23; RXN-8294)
   enzyme: acyl-lipid (n+3)-(Z)-desaturase (ferredoxin), encoded by Zm00029ab042310
2. 1-18:2-2-16:0-monogalactosyldiacylglycerol + dioxygen + 2 reduced ferredoxin [iron-sulfur] cluster + 2 H+ => 1-18:3-2-16:0-monogalactosyldiacylglycerol + 2 H2O + 2 oxidized ferredoxin [iron-sulfur] cluster (EC 1.14.19.35; RXN-8295)
   enzyme: sn-2 acyl-lipid omega-3 desaturase (ferredoxin), encoded by Zm00029ab013700, Zm00029ab115310, Zm00029ab413880
3. 1-18:3-2-16:0-monogalactosyldiacylglycerol + dioxygen + 2 reduced ferredoxin [iron-sulfur] cluster + 2 H+ => 1-18:3-2-16:1-monogalactosyldiacylglycerol + 2 H2O + 2 oxidized ferredoxin [iron-sulfur] cluster (EC 1.14.19.42; RXN-8307)
   no enzyme is linked to this step in the database
4. 1-18:2-2-16:0-monogalactosyldiacylglycerol + dioxygen + 2 reduced ferredoxin [iron-sulfur] cluster + 2 H+ => 1-18:2-2-16:1-monogalactosyldiacylglycerol + 2 H2O + 2 oxidized ferredoxin [iron-sulfur] cluster (EC 1.14.19.42; RXN-8304)
   no enzyme is linked to this step in the database
   follows step 1
5. 1-18:1-2-16:0-monogalactosyldiacylglycerol + dioxygen + 2 reduced ferredoxin [iron-sulfur] cluster + 2 H+ => 1-18:1-2-16:1-monogalactosyldiacylglycerol + 2 H2O + 2 oxidized ferredoxin [iron-sulfur] cluster (EC 1.14.19.42; RXN-1728)
   no enzyme is linked to this step in the database
6. 1-18:1-2-16:1-monogalactosyldiacylglycerol + dioxygen + 2 reduced ferredoxin [iron-sulfur] cluster + 2 H+ => 1-18:2-2-16:1-monogalactosyldiacylglycerol + 2 H2O + 2 oxidized ferredoxin [iron-sulfur] cluster (EC 1.14.19.23; RXN-8296)
   no enzyme is linked to this step in the database
7. 1-18:2-2-16:1-monogalactosyldiacylglycerol + dioxygen + 2 reduced ferredoxin [iron-sulfur] cluster + 2 H+ => 1-18:3-2-16:1-monogalactosyldiacylglycerol + 2 H2O + 2 oxidized ferredoxin [iron-sulfur] cluster (EC 1.14.19.35; RXN-8297)
   no enzyme is linked to this step in the database
   follows step 4
8. 1-18:3-2-16:1-monogalactosyldiacylglycerol + dioxygen + 2 reduced ferredoxin [iron-sulfur] cluster + 2 H+ => 1-18:3-2-16:2-monogalactosyldiacylglycerol + 2 H2O + 2 oxidized ferredoxin [iron-sulfur] cluster (EC 1.14.19.23; RXN-8308)
   no enzyme is linked to this step in the database
   follows step 3
9. 1-18:1-2-16:1-monogalactosyldiacylglycerol + dioxygen + 2 reduced ferredoxin [iron-sulfur] cluster + 2 H+ => 1-18:1-2-16:2-monogalactosyldiacylglycerol + 2 H2O + 2 oxidized ferredoxin [iron-sulfur] cluster (EC 1.14.19.23; RXN-8302)
   no enzyme is linked to this step in the database
   follows step 5
10. 1-18:1-2-16:2-monogalactosyldiacylglycerol + dioxygen + 2 reduced ferredoxin [iron-sulfur] cluster + 2 H+ => 1-18:2-2-16:2-monogalactosyldiacylglycerol + 2 H2O + 2 oxidized ferredoxin [iron-sulfur] cluster (EC 1.14.19.23; RXN-8298)
   no enzyme is linked to this step in the database
11. 1-18:2-2-16:2-monogalactosyldiacylglycerol + dioxygen + 2 reduced ferredoxin [iron-sulfur] cluster + 2 H+ => 1-18:3-2-16:2-monogalactosyldiacylglycerol + 2 H2O + 2 oxidized ferredoxin [iron-sulfur] cluster (EC 1.14.19.35; RXN-8299)
   no enzyme is linked to this step in the database
12. 1-18:3-2-16:2-monogalactosyldiacylglycerol + dioxygen + 2 reduced ferredoxin [iron-sulfur] cluster + 2 H+ => 1-18:3-2-16:3-monogalactosyldiacylglycerol + 2 H2O + 2 oxidized ferredoxin [iron-sulfur] cluster (EC 1.14.19.35; RXN-8309)
   no enzyme is linked to this step in the database
   follows step 8
13. 1-18:1-2-16:2-monogalactosyldiacylglycerol + dioxygen + 2 reduced ferredoxin [iron-sulfur] cluster + 2 H+ => 1-18:1-2-16:3-monogalactosyldiacylglycerol + 2 H2O + 2 oxidized ferredoxin [iron-sulfur] cluster (EC 1.14.19.35; RXN-8303)
   no enzyme is linked to this step in the database
   follows step 9
14. 1-18:1-2-16:3-monogalactosyldiacylglycerol + dioxygen + 2 reduced ferredoxin [iron-sulfur] cluster + 2 H+ => 1-18:2-2-16:3-monogalactosyldiacylglycerol + 2 H2O + 2 oxidized ferredoxin [iron-sulfur] cluster (EC 1.14.19.23; RXN-8300)
   no enzyme is linked to this step in the database
15. 1-18:2-2-16:1-monogalactosyldiacylglycerol + dioxygen + 2 reduced ferredoxin [iron-sulfur] cluster + 2 H+ => 1-18:2-2-16:2-monogalactosyldiacylglycerol + 2 H2O + 2 oxidized ferredoxin [iron-sulfur] cluster (EC 1.14.19.23; RXN-8305)
   no enzyme is linked to this step in the database
   follows step 4
16. 1-18:2-2-16:2-monogalactosyldiacylglycerol + dioxygen + 2 reduced ferredoxin [iron-sulfur] cluster + 2 H+ => 1-18:2-2-16:3-monogalactosyldiacylglycerol + 2 H2O + 2 oxidized ferredoxin [iron-sulfur] cluster (EC 1.14.19.35; RXN-8306)
   no enzyme is linked to this step in the database
   follows step 10
17. 1-18:2-2-16:3-monogalactosyldiacylglycerol + dioxygen + 2 reduced ferredoxin [iron-sulfur] cluster + 2 H+ => 1-18:3-2-16:3-monogalactosyldiacylglycerol + 2 H2O + 2 oxidized ferredoxin [iron-sulfur] cluster (EC 1.14.19.35; RXN-8301)
   no enzyme is linked to this step in the database
   follows step 14
18. 1-18:2-2-18:2-monogalactosyldiacylglycerol + dioxygen + 2 reduced ferredoxin [iron-sulfur] cluster + 2 H+ => 1-18:3-2-18:2-monogalactosyldiacylglycerol + 2 H2O + 2 oxidized ferredoxin [iron-sulfur] cluster (EC 1.14.19.35; RXN-8366)
   no enzyme is linked to this step in the database
19. 1-18:3-2-18:2-monogalactosyldiacylglycerol + dioxygen + 2 reduced ferredoxin [iron-sulfur] cluster + 2 H+ => 1-18:3-2-18:3-monogalactosyldiacylglycerol + 2 H2O + 2 oxidized ferredoxin [iron-sulfur] cluster (EC 1.14.99.35; RXN-8369)
   no enzyme is linked to this step in the database
20. 1-18:2-2-18:2-monogalactosyldiacylglycerol + dioxygen + 2 reduced ferredoxin [iron-sulfur] cluster + 2 H+ => 1-18:2-2-18:3-monogalactosyldiacylglycerol + 2 H2O + 2 oxidized ferredoxin [iron-sulfur] cluster (EC 1.14.19.35; RXN-8367)
   no enzyme is linked to this step in the database
21. 1-18:2-2-18:3-monogalactosyldiacylglycerol + dioxygen + 2 reduced ferredoxin [iron-sulfur] cluster + 2 H+ => 1-18:3-2-18:3-monogalactosyldiacylglycerol + 2 H2O + 2 oxidized ferredoxin [iron-sulfur] cluster (EC 1.14.19.35; RXN-8368)
   no enzyme is linked to this step in the database
22. 1-18:1-2-16:0-digalactosyldiacylglycerol + dioxygen + 2 reduced ferredoxin [iron-sulfur] cluster + 2 H+ => 1-18:2-2-16:0-digalactosyldiacylglycerol + 2 H2O + 2 oxidized ferredoxin [iron-sulfur] cluster (EC 1.14.19.23; RXN-8363)
   no enzyme is linked to this step in the database
23. 1-18:2-2-16:0-digalactosyldiacylglycerol + dioxygen + a reduced two electron carrier => 1-18:3-2-16:0-digalactosyldiacylglycerol + 2 H2O + an oxidized electron carrier (EC 1.14.19.35; RXN-8364)
   no enzyme is linked to this step in the database
24. 1-18:2-2-18:2-digalactosyldiacylglycerol + dioxygen + 2 reduced ferredoxin [iron-sulfur] cluster + 2 H+ => 1-18:2-2-18:3-digalactosyldiacylglycerol + 2 H2O + 2 oxidized ferredoxin [iron-sulfur] cluster (EC 1.14.19.35; RXN-8313)
   no enzyme is linked to this step in the database
25. 1-18:2-2-18:3-digalactosyldiacylglycerol + dioxygen + 2 reduced ferredoxin [iron-sulfur] cluster + 2 H+ => 1-18:3-2-18:3-digalactosyldiacylglycerol + 2 H2O + 2 oxidized ferredoxin [iron-sulfur] cluster (EC 1.14.19.35; RXN-8314)
   no enzyme is linked to this step in the database
26. 1-18:2-2-18:2-digalactosyldiacylglycerol + dioxygen + 2 reduced ferredoxin [iron-sulfur] cluster + 2 H+ => 1-18:3-2-18:2-digalactosyldiacylglycerol + 2 H2O + 2 oxidized ferredoxin [iron-sulfur] cluster (EC 1.14.19.35; RXN-8310)
   no enzyme is linked to this step in the database
27. 1-18:3-2-18:2-digalactosyldiacylglycerol + dioxygen + 2 reduced ferredoxin [iron-sulfur] cluster + 2 H+ => 1-18:3-2-18:3-digalactosyldiacylglycerol + 2 H2O + 2 oxidized ferredoxin [iron-sulfur] cluster (EC 1.14.19.35; RXN-8311)
   no enzyme is linked to this step in the database
28. 1-16:0-2-18:2-digalactosyldiacylglycerol + dioxygen + 2 reduced ferredoxin [iron-sulfur] cluster + 2 H+ => 1-16:0-2-18:3-digalactosyldiacylglycerol + 2 H2O + 2 oxidized ferredoxin [iron-sulfur] cluster (EC 1.14.19.35; RXN-8365)
   no enzyme is linked to this step in the database

Genes (4): Zm00029ab042310, Zm00029ab013700, Zm00029ab115310, Zm00029ab413880

Identifier: PWY-782
Synonyms: fatty acid desaturation; polyunsaturated glycolipid biosynthesis
Pathway class: Glycolipid Biosynthesis
Linked pathways: 1-18:2-2-18:2-monogalactosyldiacylglycerol -> galactolipid biosynthesis I; 1-16:0-2-18:2-digalactosyldiacylglycerol -> galactolipid biosynthesis I; 1-18:1-2-16:0-digalactosyldiacylglycerol -> galactolipid biosynthesis I; 1-18:2-2-18:2-digalactosyldiacylglycerol -> galactolipid biosynthesis I; 1-18:1-2-16:0-monogalactosyldiacylglycerol -> galactolipid biosynthesis I
Evidence in the reference record: computational

Summary (from the reference record of this pathway):
Fatty acids constitute a major component of plant membranes in the form of glycerolipids, mainly phosphoglycerolipids and glycosylglycerolipids. The majority of them have C16 or C18 carbon chains and are attached to the sn-1 and sn-2 positions of the glycerol backbone. In Arabidopsis, the major fatty acids are C16:0, C16:1, C16:2, C16:3, C18:1, C18:2, and C18:3. Unsaturated fatty acids are significant to membrane functions such as photosynthesis and cold tolerance. C16:3 and C18:3 together make up more than 90% of the fatty acid content of monogalactosyldiacylglycerol (MGDG), a major glycosylglycerolipid of leaf chloroplast membranes. C18:1 is desaturated from C18:0 in the form of stearoyl-ACP (oleate biosynthesis I (plants)) and is subsequently incorporated into glycerolipids. The rest of the unsaturated fatty acids, C16:1, C16:2, C16:3, C18:2 and C18:3, on the other hand, are desaturated from C16:0 or C18:1 after C16:0 and C18:1 are incorporated into glycerolipids. These latter desaturation processes are catalyzed by membrane-bound fatty acid desaturases, and occur in chloroplasts and ER. Fatty acid desaturation is best studied in Arabidopsis using desaturase mutants. The depicted glycosylglyceride desaturation pathway illustrates the biosynthesis of 18:3-16:3-MGDG and 18:3-18:3-DGDG, the two most abundant glycosylglycerolipid found in chloroplast membranes. It is noteworthy that desaturation occurs on both sn-1 and sn-2 acyl chains, and that the order of the desaturation steps on one chain versus the other is not known. Here, all the possible steps are presented.
